D-Amino acid metabolism - Aurantimonas sp. HBX-1
KEGG pathway aub00470
Organism: Aurantimonas sp. HBX-1 (Prokaryotes > Bacteria > Alphaproteobacteria > Aurantimonas)
Genes are placed on KEGG's reference pathway by orthology. The organism may not use every step.
Only part of this genome's gene assignments is listed here.
Class: Metabolism > Metabolism of other amino acids

Reactions:
  L-Arginine <=> D-Arginine (R00567, EC 5.1.1.10). Catalysed by amino-acid racemase: LXB15_11320.
  L-Alanine <=> D-Alanine (R00401, EC 5.1.1.1). Catalysed by alanine racemase: alr (LXB15_11000).
  L-Glutamine <=> D-Glutamine (R00579, EC 5.1.1.10). Catalysed by amino-acid racemase: LXB15_11320.
  D-Glutamine => D-Glutamate. D-Glutamine + H2O <=> D-Glutamate + Ammonia (R01579, EC 3.5.1.2). Catalysed by phosphoribosylformylglycinamidine synthase subunit PurQ / glutaminase: purQ (LXB15_07855).
  D-Glutamate => UDP-N-acetylmuramoyl-L-alanyl-D-glutamate. ATP + UDP-N-acetylmuramoyl-L-alanine + D-Glutamate <=> ADP + Orthophosphate + UDP-N-acetylmuramoyl-L-alanyl-D-glutamate (R02783, EC 6.3.2.9). Catalysed by UDP-N-acetylmuramoylalanine--D-glutamate ligase: murD (LXB15_05265).
  L-Glutamate <=> D-Glutamate (R00260, EC 5.1.1.3). Catalysed by glutamate racemase: murI (LXB15_07785).
  L-Serine <=> D-Serine (R00589, EC 5.1.1.10). Catalysed by amino-acid racemase: LXB15_11320.
  L-Ornithine <=> D-Ornithine (R00672, EC 5.1.1.10). Catalysed by amino-acid racemase: LXB15_11320.
  L-Cysteine <=> D-Cysteine (R00903, EC 5.1.1.10). Catalysed by amino-acid racemase: LXB15_11320.
  LL-2,6-Diaminoheptanedioate <=> meso-2,6-Diaminoheptanedioate (R02735, EC 5.1.1.7). Catalysed by diaminopimelate epimerase: dapF (LXB15_20430).
  L-Lysine <=> D-Lysine (R00460, EC 5.1.1.10). Catalysed by amino-acid racemase: LXB15_11320.
